Organism: Carica papaya
Source: PapayaCyc enzyme list, placed on PMN pathways by enzyme name (computationally predicted pathway/genome database)

Steps:
1. 4-aminobutanoate + 2-oxoglutarate => succinate semialdehyde + L-glutamate (EC 2.6.1.19)
   enzyme: 4-aminobutyrate aminotransferase, encoded by EVM.TU.SUPERCONTIG_8.291
2. succinate semialdehyde + H2O + NAD+ => succinate + NADH + 2 H+ (EC 1.2.1.24)
   enzyme: succinate semialdehyde dehydrogenase (NAD+), encoded by EVM.TU.SUPERCONTIG_32.93

Genes (2): EVM.TU.SUPERCONTIG_8.291, EVM.TU.SUPERCONTIG_32.93

The pathway described above is: 4-aminobutanoate degradation I

Identifier: PWY-6535
Synonyms: γ-amino-butyrate shunt; GABA degradation; 4-aminobutyrate degradation I; 4-aminobutanoic acid degradation I
Pathway class: 4-Aminobutanoate Degradation
Part of: GABA shunt II
Linked pathways: 4-aminobutanoate -> putrescine degradation I -> putrescine degradation II; succinate -> TCA cycle I (prokaryotic)
Evidence in the reference record: experimental

Summary (from the reference record of this pathway):
General Background 4-aminobutanoate (GABA) is the major inhibitory neurotransmitter in the mammalian brain. Recent findings suggest that GABA has a role as a signal molecule in plants as well [PMID 15003233]. In animals and plants GABA is produced by the cytosolic enzyme glutamate decarboxylase. The most common path for GABA degradation involves transamination to succinate semialdehyde, followed by oxidation to succinate. Diiferent variants of both enzymes are known. The amino-group acceptor for the transamination can be either 2-oxoglutarate (e.g. in mammalian brain [PMID 13044808]) or pyruvate (e.g. in the plant Arabidopsis thaliana ler ). Different variants of the second enzyme, succinate semialdehyde dehydrogenase, were shown to possess different cofactor requirement, for either NAD+, NADP+, or NAD(P)+. The action of glutamate decarboxylase, γ-aminobutyrate aminotransferase and succinate semialdehyde dehydrogenase, combined, defines a short pathway known as the "GABA shunt", since it can channel glutamate into the TCA cycle I (prokaryotic), bypassing two steps of that cycle. While there is no evidence for a special role for GABA in bacteria, the capabillity to degrade it exists in many strains. GABA is present in the environment as a product of plant and animal tissue decay, and many bacteria can synthesize GABA as an intermediate in the degradation of putrescine (see putrescine degradation). The first indication for a bacterial pathway for GABA degradation was found in Pseudomonas fluorescens [PMID 13654294, 13654295]. While some organisms, like Pseudomonas fluorescens, can grow on GABA as the sole carbon and nitrogen source, others, such as Bacillus subtilis, can grow on it only as a nitrogen source [PMID 8951816, 12123465]. About This Pathway This variant of the pathway includes a 2-oxoglutarate-dependent 4-aminobutyrate transaminase and an NAD+-dependent dehydrogenase. This combination of enzymes has been documented in bacteria and animals and in some plants. The transaminase found in animals and bacteria utilizes 2-oxoglutarate (e.g. in mammalian brain [PMID 13044808]). While this form of enzyme appears to be a minor form in plants, studies of ripening tomatoes have shown that in this plant 2-oxoglutarate-dependent activity is significantly higher (4200 times) than pyruvate-dependent activity [PMID 18713763]. Regarding the hydrogenase, NAD-specific variant have been studied from many bacteria, fungi, plants and animals [PMID 6995433, 18713763, 3190233].
